One subsystem of EMBL GEMs Imhoffiella purpurea AK35, a genome-scale metabolic model of Imhoffiella purpurea AK35: 19 reactions and 13 genes.
The model file names no subsystems; reactions are grouped by the subsystem or pathway that their identifiers have in BiGG, VMH, KEGG or MetaCyc, so a group may be only a fragment of its pathway.

1. Fatty acid (dodecanoate) transport via facilitated irreversible diffusion (extracellular to periplasm)
   Dodecanoate (n-C12:0) [extracellular space] -> Dodecanoate (n-C12:0) [periplasm]
   Genes: WP_043753211.1 or WP_043754235.1 or WP_043756185.1

2. Fe-enterobactin transport via ton system (extracellular)
   Fe-enterobactin [extracellular space] + H+ [periplasm] -> H+ [cytosol] + Fe-enterobactin [periplasm]
   Genes: WP_043748225.1 and WP_043748228.1 and WP_043753879.1 and WP_043755490.1

3. Guanine transport via diffusion (extracellular to periplasm)
   Guanine [extracellular space] <-> Guanine [periplasm]
   Genes: WP_043753433.1

4. Hexadecanoate transport via facilitated irreversible diffusion (extracellular to periplasm)
   Hexadecanoate (n-C16:0) [extracellular space] -> Hexadecanoate (n-C16:0) [periplasm]
   Genes: WP_043753211.1 or WP_043754235.1 or WP_043756185.1

5. Hexadecenoate transport via facilitated irreversible diffusion (extracellular to periplasm)
   Hexadecenoate (n-C16:1) [extracellular space] -> Hexadecenoate (n-C16:1) [periplasm]
   Genes: WP_043753211.1 or WP_043754235.1 or WP_043756185.1

6. 4-hydroxyphenylacetate transport via diffusion (extracellular to periplasm)
   4-Hydroxyphenylacetate [extracellular space] <-> 4-Hydroxyphenylacetate [periplasm]
   Genes: WP_043758114.1

7. KDO(2)-lipid IV A transport via vector (periplasm to extracellular)
   KDO(2)-lipid IV(A) [periplasm] -> KDO(2)-lipid IV(A) [extracellular space]

8. Octadecanoate transport via facilitated irreversible diffusion (extracellular to periplasm)
   Octadecanoate (n-C18:0) [extracellular space] -> Octadecanoate (n-C18:0) [periplasm]
   Genes: WP_043753211.1 or WP_043754235.1 or WP_043756185.1

9. Octadecenoate (n-C18:1) transport via facilitated irreversible diffusion (extracellular to periplasm)
   Octadecenoate (n-C18:1) [extracellular space] -> Octadecenoate (n-C18:1) [periplasm]
   Genes: WP_043753211.1 or WP_043754235.1 or WP_043756185.1

10. Oxalate:Formate antiporter (extracellular to periplasm)
   Oxalate [extracellular space] <-> Oxalate [periplasm]
   Genes: WP_043753433.1

11. Protoheme transport irreversible out via diffusion (periplasm to extracellular)
   Protoheme [periplasm] -> Protoheme [extracellular space]

12. Salmochelin S4 Fe III transport via ton system extracellular
   H+ [periplasm] + Salmochelin-S4-Fe-III [extracellular space] -> H+ [cytosol] + Salmochelin-S4-Fe-III [periplasm]
   Genes: (WP_043748225.1 and WP_043748228.1 and WP_043753879.1 and WP_043755490.1) or (WP_043748225.1 and WP_043748228.1 and WP_043753879.1 and WP_081763550.1)

13. Toluene  outer membrane porin transport
   Toluene [extracellular space] <-> Toluene [periplasm]
   Genes: WP_043753433.1

14. Tetradecanoate transport via facilitated irreversible diffusion (extracellular to periplasm)
   Tetradecanoate (n-C14:0) [extracellular space] -> Tetradecanoate (n-C14:0) [periplasm]
   Genes: WP_043753211.1 or WP_043754235.1 or WP_043756185.1

15. Tetradecenoate transport via facilitated irreversible diffusion (extracellular to periplasm)
   Tetradecenoate (n-C14:1) [extracellular space] -> Tetradecenoate (n-C14:1) [periplasm]
   Genes: WP_043753211.1 or WP_043754235.1 or WP_043756185.1

16. Novobiocin transport via diffusion (extracellular to periplasm)
   Novobiocin [extracellular space] <-> Novobiocin [periplasm]
   Genes: none (spontaneous)

17. Novobiocin transport via TolC system
   H+ [periplasm] + Novobiocin [periplasm] -> H+ [cytosol] + Novobiocin [extracellular space]
   Genes: WP_043749072.1 and WP_043749129.1 and WP_043755132.1

18. Rifampin transport via diffusion (extracellular to periplasm)
   Rifampin [extracellular space] <-> Rifampin [periplasm]
   Genes: none (spontaneous)

19. Rifampin transport via TolC system
   H+ [periplasm] + Rifampin [periplasm] -> H+ [cytosol] + Rifampin [extracellular space]
   Genes: WP_043749072.1 and WP_043749129.1 and WP_043755132.1

Subsystem: Transport, Outer Membrane